Glycerol degradation via glycerol kinase pathway in Rubinisphaera italica

Class: Polyol metabolism. Proteins placed by automatic annotation (unreviewed entries).

Sub-pathway: sn-glycerol 3-phosphate from glycerol
Step 1 of 1: glycerol kinase (EC 2.7.1.30). Genes: glpK (Pan54_32280, A0A5C5XH38)
  glycerol + ATP = sn-glycerol 3-phosphate + ADP + H(+) [RHEA:21644]
